Dimethylallyl diphosphate biosynthesis in Nocardia fluminea

Class: Isoprenoid biosynthesis. Proteins placed by automatic annotation (unreviewed entries).

Sub-pathway: dimethylallyl diphosphate from (2E)-4-hydroxy-3-methylbutenyl diphosphate
Step 1 of 1: 4-hydroxy-3-methylbut-2-enyl diphosphate reductase (EC 1.17.7.4). Genes: ispH (ATK86_4237, A0A2N3VDV3)
  dimethylallyl diphosphate + 2 oxidized [2Fe-2S]-[ferredoxin] + H2O = (2E)-4-hydroxy-3-methylbut-2-enyl diphosphate + 2 reduced [2Fe-2S]-[ferredoxin] + 2 H(+) [RHEA:24825]
  isopentenyl diphosphate + 2 oxidized [2Fe-2S]-[ferredoxin] + H2O = (2E)-4-hydroxy-3-methylbut-2-enyl diphosphate + 2 reduced [2Fe-2S]-[ferredoxin] + 2 H(+) [RHEA:24488]

Sub-pathway: dimethylallyl diphosphate from isopentenyl diphosphate
Step 1 of 1: isopentenyl-diphosphate Delta-isomerase (EC 5.3.3.2). Genes: idi (ATK86_1043, A0A2N3WYP4)
  isopentenyl diphosphate = dimethylallyl diphosphate [RHEA:23284]
